RNA processing > organelle machinery > post-transcriptional gene expression regulation > plastidial rRNA processing factor (SOT1)
Lonicera japonica, MapMan bin assignment (PLAZA 5.0)

Identifier: 16.11.5.8
Parent bin: RNA processing > organelle machinery > post-transcriptional gene expression regulation

Genes assigned to this bin (1):
- Lj1P1185T58
